Protein lipoylation via exogenous pathway in Anhinga rufa

Class: Protein modification. Proteins placed by automatic annotation (unreviewed entries).

Sub-pathway: protein N(6)-(lipoyl)lysine from lipoate
Step 2 of 2: lipoyl amidotransferase (EC 2.3.1.200). Genes: Lipt1 (ANHRUF_R04674, A0A7L3GCH9)
  N(6)-[(R)-lipoyl]-L-lysyl-[glycine-cleavage complex H protein] + L-lysyl-[lipoyl-carrier protein] = L-lysyl-[glycine-cleavage complex H protein] + N(6)-[(R)-lipoyl]-L-lysyl-[lipoyl-carrier protein] [RHEA:16413]
  (R)-lipoyl-5'-AMP + L-lysyl-[lipoyl-carrier protein] = N(6)-[(R)-lipoyl]-L-lysyl-[lipoyl-carrier protein] + AMP + 2 H(+) [RHEA:20473]
